L-glutamate biosynthesis via GLT pathway in Trichinella pseudospiralis

Class: Amino-acid biosynthesis. Proteins placed by automatic annotation (unreviewed entries).

Sub-pathway: L-glutamate from 2-oxoglutarate and L-glutamine (NAD(+) route)
Step 1 of 1: glutamate synthase (NADH) (EC 1.4.1.14). Genes: T4B_5630 (A0A0V1ILG3)
  2 L-glutamate + NAD(+) = L-glutamine + 2-oxoglutarate + NADH + H(+) [RHEA:13753]

Not placed at a step:
Other members. Genes: T4D_997 (A0A0V1FEH5)
